Organism: Mus musculus (translated from human by orthology)
Evidence: text mining, prediction, high-throughput screens or automatic expansion of pathway diagrams; not curated as such by hand

Text-mined or predicted regulation:
1. Transcription factors without a cited paper, each regulates transcription of [this gene product]: Cebpg, Fosl1, Foxk2, Gata1, Gtf2b, Hoxb13, Irf1, Irf2, Lyl1, Meis2, Ncoa3, Otx2, Pknox1, Sox6, Stat5a [ReMap, DoRothEA confidence D]; Ctcf, Egr1, Fos, Foxa1, Gata3, Hnf4a, Sox2, Stat1 [PAZAR, DoRothEA confidence D]; Elk4, Gabpa [ENCODE-proximal]; Gata2, Tal1 [PAZAR, ReMap, DoRothEA confidence B]; Tfap2c [ENCODE-proximal, PAZAR, DoRothEA confidence D]

Target: Nme7
Identifier: Q9QXL8
Protein name: Nucleoside diphosphate kinase 7